A KEGG organism pathway
Organism: Pseudoalteromonas tetraodonis (Prokaryotes > Bacteria > other Gammaproteobacteria > Pseudoalteromonas)
Derived from the reference map by orthology, which does not show that the pathway is active here.

[Interactions and regulation (reference wiring, genes placed by orthology)]
glrK activates glrR by phosphorylation.

[Genes]
ribA (PTET_a0636): GTP cyclohydrolase II [K01497; EC 3.5.4.25]
aroF (PTET_b0779): 3-deoxy-7-phosphoheptulonate synthase [K01626; EC 2.5.1.54]
trpE (PTET_a1961): anthranilate synthase component I [K01657; EC 4.1.3.27]
trpG (PTET_a1963): anthranilate synthase component II [K01658; EC 4.1.3.27]
fadD (PTET_b0717): long-chain acyl-CoA synthetase [K01897; EC 6.2.1.3]
livK (PTET_a0135): branched-chain amino acid transport system substrate-binding protein [K01999]
livK (PTET_a1072): branched-chain amino acid transport system substrate-binding protein [K01999]
secA (PTET_a0293): preprotein translocase subunit SecA [K03070; EC 7.4.2.8]
secB (PTET_a3114): preprotein translocase subunit SecB [K03071]
secE (PTET_a0242): preprotein translocase subunit SecE [K03073]
secG (PTET_a2477): preprotein translocase subunit SecG [K03075]
secY (PTET_a3259): preprotein translocase subunit SecY [K03076]
ffh (PTET_a1148): signal recognition particle subunit SRP54 [K03106; EC 3.6.5.4]
ftsY (PTET_a3131): fused signal recognition particle receptor [K03110]
yajC (PTET_a3172): preprotein translocase subunit YajC [K03210]
PTET_a1605: hypothetical protein [K03217]
yidC (PTET_a3578): YidC/Oxa1 family membrane protein insertase [K03217]
hfq (PTET_a3233): host factor-I protein [K03666]
kdpE (PTET_b0188): two-component system, OmpR family, KDP operon response regulator KdpE [K07667]
glrK (PTET_a2782): two-component system, NtrC family, sensor histidine kinase GlrK [K07711; EC 2.7.13.3]
glrR (PTET_a2780): two-component system, NtrC family, response regulator GlrR [K07715]
zur (PTET_a0404): Fur family transcriptional regulator, zinc uptake regulator [K09823]
zur (PTET_a3502): Fur family transcriptional regulator, zinc uptake regulator [K09823]
ribD (PTET_a0759): diaminohydroxyphosphoribosylaminopyrimidine deaminase / 5-amino-6-(5-phosphoribosylamino)uracil reductase [K11752; EC 3.5.4.26, 1.1.1.193]
oprM (PTET_b0499): outer membrane protein [K18139]

The pathway described above: Quorum sensing - Pseudoalteromonas tetraodonis
KEGG pathway ptd02024
Class: Cellular Processes > Cellular community - prokaryotes

Quorum sensing (QS) is a regulatory system that allows bacteria to share information about cell density and adjust gene expression accordingly. All QS bacteria produce and release chemical signal molecules called autoinducers (AIs) that increase in concentration as a function of cell density. The most commonly studied AIs belong to one of the following three categories: acylated homoserine lactones, also referred to as AI-1, used by Gram-negative bacteria; peptide signals, used by Gram-positive bacteria; and AI-2, used by both Gram-negative and Gram-positive bacteria. QS can be divided into at least 4 steps: production of AIs by the bacterial cell; release of AIs, either actively or passively, into the surrounding environment; recognition of AIs by specific receptors; and leading to changes in gene regulation once they exceed a threshold concentration. The processes controlled by QS include virulence, competence, conjugation, antibiotic production, motility, sporulation, and biofilm formation.
